Path2Models BMID000000140751: Glyoxylate and dicarboxylate metabolism
Organism: Geobacillus sp. (strain Y4.1MC1)
35 reactions and 55 genes.
The model assigns no subsystems; reactions are grouped by the KEGG pathway of their KEGG reaction, so a group may be only a fragment of its pathway. Arrows are two-way because the pipeline did not curate directions.

1. isocitrate hydro-lyase (cis-aconitate-forming), EC 4.2.1.3
   H2O + cis-aconitate(3-) <=> isocitrate(3-)  (intracellular)
   Genes: GY4MC1_2508
   KEGG R01900

2. isocitrate glyoxylate-lyase (succinate-forming), EC 4.1.3.1
   isocitrate(3-) <=> succinate(2-) + glyoxylate  (intracellular)
   Genes: GY4MC1_3133
   KEGG R00479

3. acetyl-CoA:glyoxylate C-acetyltransferase (thioester-hydrolysing, carboxymethyl-forming), EC 2.3.3.9, 4.1.3.2
   H2O + acetyl-CoA(4-) + glyoxylate <=> H(+) + CoA + (S)-malate  (intracellular)
   Genes: GY4MC1_1628 or MetaCyc_GHT2_1699_MONOMER
   KEGG R00472

4. (S)-malate:NAD+ oxidoreductase, EC 1.1.1.299, 1.1.1.37, 1.1.1.38
   H(+) + NADH(2-) + oxaloacetate <=> NAD(+) + (S)-malate  (intracellular)
   Genes: GY4MC1_0835 or MetaCyc_GHT2_3518_MONOMER
   KEGG R00342

5. Glycolate:NAD+ oxidoreductase, EC 1.1.1.26, 1.1.1.29, 1.1.1.79
   H(+) + NADH(2-) + glyoxylate <=> glycolate + NAD(+)  (intracellular)
   Genes: GY4MC1_0528 or GY4MC1_1625 or GY4MC1_1626 or GY4MC1_1627 or GY4MC1_3385 or GY4MC1_3386 or GY4MC1_3851 or GY4MC1_3852 or MetaCyc_GHT2_570_MONOMER
   KEGG R00717

6. Glycolate:oxygen 2-oxidoreductase, EC 1.1.3.-, 1.1.3.15
   hydrogen peroxide + glyoxylate <=> glycolate + dioxygen  (intracellular)
   Genes: GY4MC1_1625 or GY4MC1_1626 or GY4MC1_1627 or GY4MC1_3385 or GY4MC1_3386 or GY4MC1_3851 or GY4MC1_3852 or GY4MC1_0528
   KEGG R00475

7. glycolate:NADP+ oxidoreductase, EC 1.1.1.26, 1.1.1.79
   H(+) + NADPH + glyoxylate <=> glycolate + NADP(+)  (intracellular)
   Genes: GY4MC1_0528 or GY4MC1_1625 or GY4MC1_1626 or GY4MC1_1627 or GY4MC1_3385 or GY4MC1_3386 or GY4MC1_3851 or GY4MC1_3852
   KEGG R00465

8. glycolate:acceptor 2-oxidoreductase, EC 1.1.99.14
   AH2 + glyoxylate <=> glycolate + an oxidized electron acceptor  (intracellular)
   Genes: GY4MC1_0528 or GY4MC1_1625 or GY4MC1_1626 or GY4MC1_1627 or GY4MC1_3385 or GY4MC1_3386 or GY4MC1_3851 or GY4MC1_3852 or MetaCyc_GHT2_3486_MONOMER
   KEGG R00476

9. D-Glycerate:NADP+ 2-oxidoreductase, EC 1.1.1.79, 1.1.1.81, 1.1.1.92
   H(+) + 3-hydroxypyruvate + NADPH <=> D-glycerate + NADP(+)  (intracellular)
   Genes: GY4MC1_0528
   KEGG R01392

10. ATP:(R)-glycerate 3-phosphotransferase, EC 2.7.1.31
   H(+) + 3-phospho-D-glycerate + ADP <=> D-glycerate + ATP  (intracellular)
   Genes: GY4MC1_3804 or MetaCyc_GHT2_3922_MONOMER
   KEGG R01514

11. D-Glycerate:NAD+ 2-oxidoreductase, EC 1.1.1.26, 1.1.1.29, 1.1.1.79, 1.1.1.81
   H(+) + NADH(2-) + 3-hydroxypyruvate <=> D-glycerate + NAD(+)  (intracellular)
   Genes: GY4MC1_0528
   KEGG R01388

12. Formate:NAD+ oxidoreductase, EC 1.2.1.2
   formate + NAD(+) <=> NADH(2-) + CO(2)  (intracellular)
   Genes: GY4MC1_3316 or MetaCyc_GHT2_1892_MONOMER or MetaCyc_GHT2_3416_MONOMER
   KEGG R00519

13. Oxalate carboxy-lyase, EC 4.1.1.2
   H(+) + oxalate(2-) <=> CO(2) + formate  (intracellular)
   Genes: GY4MC1_1762 or MetaCyc_GHT2_1838_MONOMER
   KEGG R00522

14. glycine synthase, EC 1.4.4.2, 1.8.1.4, 2.1.2.10
   glycine + (6S)-5,6,7,8-tetrahydrofolate + NAD(+) <=> NADH(2-) + CO(2) + NH4(+) + (6R)-5,10-methylenetetrahydrofolate  (intracellular)
   Genes: GY4MC1_0498 or GY4MC1_1140 or MetaCyc_GHT2_2915_MONOMER
   KEGG R01221

15. Formate:ferricytochrome-b1 oxidoreductase, EC 1.2.2.1
   H(+) + CO(2) + ferrocytochrome b1 <=> formate + ferricytochrome b1  (intracellular)
   Genes: MetaCyc_GHT2_3416_MONOMER
   KEGG R03146

16. N-Formyl-L-kynurenine amidohydrolase, EC 3.5.1.9
   H(+) + L-kynurenine zwitterion + formate <=> N-formyl-L-kynurenine zwitterion + H2O  (intracellular)
   Genes: GY4MC1_1225
   KEGG R01959

17. 10-Formyltetrahydrofolate amidohydrolase, EC 3.5.1.10
   H2O + 10-formyltetrahydrofolate(2-) <=> H(+) + formate + (6S)-5,6,7,8-tetrahydrofolate  (intracellular)
   Genes: GY4MC1_1957 or MetaCyc_GHT2_2034_MONOMER
   KEGG R00944

18. Formamide amidohydrolase, EC 3.5.1.49
   formamide + H2O <=> NH4(+) + formate  (intracellular)
   Genes: MetaCyc_GHT2_2537_MONOMER
   KEGG R00524

19. L-Glutamate:ammonia ligase (ADP-forming), EC 6.3.1.2
   H(+) + L-glutamine zwitterion + ADP + phosphate <=> NH4(+) + ATP + L-glutamate  (intracellular)
   Genes: GY4MC1_2548 or GY4MC1_1429 or MetaCyc_GHT2_2625_MONOMER
   KEGG R00253

20. L-glutamate:ferredoxin oxidoreductase (transaminating), EC 1.4.7.1
   2 H(+) + 2 reduced ferredoxin + 2-oxoglutarate + L-glutamine zwitterion <=> 2 oxidized ferredoxin + 2 L-glutamate  (intracellular)
   Genes: MetaCyc_GHT2_2511_MONOMER or MetaCyc_GHT2_3403_MONOMER
   KEGG R00021

21. 5,10-Methylenetetrahydrofolate:glycine hydroxymethyltransferase, EC 2.1.2.1
   (6R)-5,10-methylenetetrahydrofolate + H2O + glycine <=> L-serine + (6S)-5,6,7,8-tetrahydrofolate  (intracellular)
   Genes: GY4MC1_3708 or GY4MC1_1140 or MetaCyc_GHT2_3826_MONOMER
   KEGG R00945

22. L-Serine:glyoxylate aminotransferase, EC 2.6.1.45
   L-serine + glyoxylate <=> glycine + 3-hydroxypyruvate  (intracellular)
   Genes: GY4MC1_3708
   KEGG R00588

23. hydroxypyruvate aldose-ketose-isomerase, EC 5.3.1.22
   3-hydroxypyruvate <=> 2-hydroxy-3-oxopropanoate  (intracellular)
   Genes: GY4MC1_1623 or MetaCyc_GHT2_1694_MONOMER
   KEGG R01394

24. meso-tartrate:NAD+ oxidoreductase, EC 1.1.1.93, 1.3.1.7
   H(+) + NADH(2-) + 2-hydroxy-3-oxosuccinate(2-) <=> (2R,3S)-tartrate + NAD(+)  (intracellular)
   Genes: GY4MC1_3777
   KEGG R02544, R02545

25. R06180, EC 1.1.1.93
   H(+) + NADH(2-) + 2-hydroxy-3-oxosuccinate(2-) <=> NAD(+) + L-tartrate  (intracellular)
   Genes: GY4MC1_3777
   KEGG R06180

26. hydrogen-peroxide:hydrogen-peroxide oxidoreductase, EC 1.11.1.21, 1.11.1.6
   2 H2O + dioxygen <=> 2 hydrogen peroxide  (intracellular)
   Genes: GY4MC1_0460 or MetaCyc_GHT2_502_MONOMER or MetaCyc_GHT2_1375_MONOMER
   KEGG R00009

27. 4-hydroxy-2-oxoglutarate glyoxylate-lyase (pyruvate-forming), EC 4.1.1.3, 4.1.2.14, 4.1.3.16
   pyruvate + glyoxylate <=> 4-hydroxy-2-oxoglutarate(2-)  (intracellular)
   Genes: GY4MC1_2136 or MetaCyc_GHT2_2213_MONOMER
   KEGG R00470

28. citrate hydro-lyase (cis-aconitate-forming), EC 4.2.1.3, 4.2.1.4
   H2O + cis-aconitate(3-) <=> citrate  (intracellular)
   Genes: GY4MC1_2508 or MetaCyc_GHT2_2585_MONOMER
   KEGG R01325

29. acetyl-CoA:oxaloacetate C-acetyltransferase (thioester-hydrolysing), EC 2.3.3.1, 2.3.3.3, 4.1.3.7
   H2O + acetyl-CoA(4-) + oxaloacetate <=> H(+) + CoA + citrate  (intracellular)
   Genes: GY4MC1_0833 or MetaCyc_GHT2_893_MONOMER
   KEGG R00351

30. Acetyl-CoA:acetyl-CoA C-acetyltransferase, EC 2.3.1.16, 2.3.1.9
   CoA + acetoacetyl-CoA(4-) <=> 2 acetyl-CoA(4-)  (intracellular)
   Genes: GY4MC1_2258 or GY4MC1_3739
   KEGG R00238

31. (R)-Methylmalonyl-CoA CoA-carbonylmutase, EC 5.4.99.2
   succinyl-CoA(5-) <=> (R)-methylmalonyl-CoA(5-)  (intracellular)
   Genes: GY4MC1_1209 or GY4MC1_1210 or GY4MC1_3734
   KEGG R00833

32. Methylmalonyl-CoA epimerase, EC 5.1.99.1
   (R)-methylmalonyl-CoA(5-) <=> (S)-methylmalonyl-CoA(5-)  (intracellular)
   Genes: GY4MC1_1219
   KEGG R02765

33. Propanoyl-CoA:carbon-dioxide ligase (ADP-forming), EC 6.4.1.3
   H(+) + (S)-methylmalonyl-CoA(5-) + ADP + phosphate <=> ATP + bicarbonate + propionyl-CoA(4-)  (intracellular)
   Genes: GY4MC1_1220
   KEGG R01859

34. (2S)-ethylmalonyl-CoA epimerase, EC 5.1.99.1
   (2S)-ethylmalonyl-CoA <=> (S)-ethylmalonyl-CoA  (intracellular)
   Genes: GY4MC1_1219
   KEGG R09979

35. (3R)-3-Hydroxybutanoyl-CoA hydro-lyase, EC 1.1.1.36, 4.2.1.55
   H2O + crotonoyl-CoA(4-) <=> (R)-3-hydroxybutanoyl-CoA(4-)  (intracellular)
   KEGG R03027